Organism: Quercus lobata
Source: MapMan bin assignment (PLAZA 5.0)

Genes assigned to this bin (2):
- QL01p036487
- QL12p008764

MapMan bin: RNA processing > RNA modification > tRNA methylation > tRNA guanosine-methyltransferase (TRM3)
Identifier: 16.5.7.8
Parent bin: RNA processing > RNA modification > tRNA methylation
